One subsystem of Photobacterium_phosphoreum_MAG_02__testmultiplegenomes_RAST_fbamodel_SEED_model (TheMEMOLab/SalmonMicrobialGenomeAtlas_SMGA), a genome-scale metabolic model of Photobacterium phosphoreum: 24 reactions and 30 genes.
The model file names no subsystems; reactions are grouped by the subsystem or pathway that their identifiers have in BiGG, VMH, KEGG or MetaCyc, so a group may be only a fragment of its pathway.

1. L-Arginine iminohydrolase, EC 3.5.3.6
   H2O + L-Arginine -> NH3 + Citrulline  (cytosol_0)
   Genes: Photobacterium_phosphoreum_MAG_02__testmultiplegenomes.RAST.CDS.3214

2. N-acetyl-L-citrulline amidohydrolase, EC 3.5.1.16
   H2O + N-Acetyl-L-citrulline <-> Acetate + Citrulline  (cytosol_0)
   Genes: Photobacterium_phosphoreum_MAG_02__testmultiplegenomes.RAST.CDS.2973

3. N2-Acetyl-L-ornithine amidohydrolase, EC 3.5.1.14, 3.5.1.16
   H2O + N-Acetylornithine <-> Acetate + Ornithine  (cytosol_0)
   Genes: Photobacterium_phosphoreum_MAG_02__testmultiplegenomes.RAST.CDS.2973

4. Carbamoyl-phosphate:L-ornithine carbamoyltransferase, EC 2.1.3.3
   Ornithine + Carbamoylphosphate -> Phosphate + H+ + Citrulline  (cytosol_0)
   Genes: Photobacterium_phosphoreum_MAG_02__testmultiplegenomes.RAST.CDS.3216

5. Proline dehydrogenase, EC 1.5.99.8
   FAD + L-Proline <-> FADH2 + 1-Pyrroline-5-carboxylate  (cytosol_0)
   Genes: Photobacterium_phosphoreum_MAG_02__testmultiplegenomes.RAST.CDS.4088

6. L-Proline:NADP+ 5-oxidoreductase, EC 1.5.1.2
   NADP + L-Proline <-> NADPH + 2 H+ + 1-Pyrroline-5-carboxylate  (cytosol_0)
   Genes: Photobacterium_phosphoreum_MAG_02__testmultiplegenomes.RAST.CDS.2171

7. L-Proline:NAD+ 5-oxidoreductase, EC 1.5.1.2
   NAD + L-Proline <-> NADH + 2 H+ + 1-Pyrroline-5-carboxylate  (cytosol_0)
   Genes: Photobacterium_phosphoreum_MAG_02__testmultiplegenomes.RAST.CDS.2171

8. L arginine carboxy lyase agmatine forming, EC 4.1.1.19
   L-Arginine + H+ -> CO2 + Agmatine  (cytosol_0)
   Genes: Photobacterium_phosphoreum_MAG_02__testmultiplegenomes.RAST.CDS.909 or (Photobacterium_phosphoreum_MAG_02__testmultiplegenomes.RAST.CDS.3841 or Photobacterium_phosphoreum_MAG_02__testmultiplegenomes.RAST.CDS.2219 or Photobacterium_phosphoreum_MAG_02__testmultiplegenomes.RAST.CDS.2216 or Photobacterium_phosphoreum_MAG_02__testmultiplegenomes.RAST.CDS.475) or Photobacterium_phosphoreum_MAG_02__testmultiplegenomes.RAST.CDS.895

9. Agmatine amidinohydrolase, EC 3.5.3.11
   H2O + Agmatine -> Urea + Putrescine  (cytosol_0)
   Genes: Photobacterium_phosphoreum_MAG_02__testmultiplegenomes.RAST.CDS.908

10. succinyl-CoA:L-arginine N2-succinyltransferase, EC 2.3.1.109
   L-Arginine + Succinyl-CoA -> CoA + H+ + N2-Succinyl-L-arginine  (cytosol_0)
   Genes: Photobacterium_phosphoreum_MAG_02__testmultiplegenomes.RAST.CDS.823

11. N2-succinyl-L-arginine iminohydrolase (decarboxylating), EC 2.6.1.69, 3.5.3.23
   2 H2O + 2 H+ + N2-Succinyl-L-arginine -> CO2 + 2 NH3 + N2-Succinyl-L-ornithine  (cytosol_0)
   Genes: Photobacterium_phosphoreum_MAG_02__testmultiplegenomes.RAST.CDS.2438

12. N2-succinyl-L-ornithine:2-oxoglutarate 5-aminotransferase, EC 2.6.1.13, 2.6.1.81
   2-Oxoglutarate + N2-Succinyl-L-ornithine <-> L-Glutamate + N-Succinyl-L-glutamate 5-semialdehyde  (cytosol_0)
   Genes: Photobacterium_phosphoreum_MAG_02__testmultiplegenomes.RAST.CDS.822

13. ATP:L-glutamate 5-phosphotransferase, EC 2.7.2.11
   ATP + L-Glutamate -> ADP + L-Glutamyl 5-phosphate  (cytosol_0)
   Genes: Photobacterium_phosphoreum_MAG_02__testmultiplegenomes.RAST.CDS.457

14. L glutamate 5 semialdehyde NADP plus 5 oxidoreductase phosphorylating, EC 1.2.1.41
   NADPH + H+ + L-Glutamyl 5-phosphate -> NADP + Phosphate + L-Glutamate5-semialdehyde  (cytosol_0)
   Genes: Photobacterium_phosphoreum_MAG_02__testmultiplegenomes.RAST.CDS.456

15. L-glutamate 5-semialdehyde dehydratase (spontaneous)
   L-Glutamate5-semialdehyde -> H2O + H+ + 1-Pyrroline-5-carboxylate  (cytosol_0)
   Genes: unknown gene

16. L-Glutamate 5-semialdehyde:NAD+ oxidoreductase, EC 1.2.1.88, 1.5.1.12
   H2O + NAD + L-Glutamate5-semialdehyde -> NADH + L-Glutamate + 2 H+  (cytosol_0)
   Genes: Photobacterium_phosphoreum_MAG_02__testmultiplegenomes.RAST.CDS.4088

17. Acetyl-CoA:L-glutamate N-acetyltransferase, EC 2.3.1.1
   Acetyl-CoA + L-Glutamate -> CoA + H+ + N-Acetyl-L-glutamate  (cytosol_0)
   Genes: (Photobacterium_phosphoreum_MAG_02__testmultiplegenomes.RAST.CDS.1475 or Photobacterium_phosphoreum_MAG_02__testmultiplegenomes.RAST.CDS.804 or Photobacterium_phosphoreum_MAG_02__testmultiplegenomes.RAST.CDS.505 or Photobacterium_phosphoreum_MAG_02__testmultiplegenomes.RAST.CDS.2342) or Photobacterium_phosphoreum_MAG_02__testmultiplegenomes.RAST.CDS.2344

18. ATP:N-acetyl-L-glutamate 5-phosphotransferase, EC 2.7.2.8
   ATP + N-Acetyl-L-glutamate <-> ADP + n-acetylglutamyl-phosphate  (cytosol_0)
   Genes: Photobacterium_phosphoreum_MAG_02__testmultiplegenomes.RAST.CDS.802

19. N acetyl L glutamate 5 semialdehyde NADP plus 5 oxidoreductase phosphrylating, EC 1.2.1.38
   NADPH + H+ + n-acetylglutamyl-phosphate -> NADP + Phosphate + 2-Acetamido-5-oxopentanoate  (cytosol_0)
   Genes: Photobacterium_phosphoreum_MAG_02__testmultiplegenomes.RAST.CDS.801

20. N-succinyl-L-glutamate amidohydrolase, EC 3.5.1.96
   H2O + N-Succinyl-L-glutamate <-> L-Glutamate + Succinate  (cytosol_0)
   Genes: Photobacterium_phosphoreum_MAG_02__testmultiplegenomes.RAST.CDS.3344

21. N-succinyl-L-glutamate 5-semialdehyde:NAD+ oxidoreductase, EC 1.2.1.-, 1.2.1.71
   H2O + NAD + N-Succinyl-L-glutamate 5-semialdehyde -> NADH + 2 H+ + N-Succinyl-L-glutamate  (cytosol_0)
   Genes: Photobacterium_phosphoreum_MAG_02__testmultiplegenomes.RAST.CDS.824

22. 4-Aminobutyraldehyde:NAD+ oxidoreductase, EC 1.2.1.3
   H2O + NADP + 4-Aminobutanal -> NADPH + 2 H+ + GABA  (cytosol_0)
   Genes: Photobacterium_phosphoreum_MAG_02__testmultiplegenomes.RAST.CDS.273 or Photobacterium_phosphoreum_MAG_02__testmultiplegenomes.RAST.CDS.2616

23. 4-aminobutanal:NAD+ 1-oxidoreductase, EC 1.2.1.-, 1.2.1.19, 1.2.1.3
   H2O + NAD + 4-Aminobutanal -> NADH + 2 H+ + GABA  (cytosol_0)
   Genes: Photobacterium_phosphoreum_MAG_02__testmultiplegenomes.RAST.CDS.2616 or Photobacterium_phosphoreum_MAG_02__testmultiplegenomes.RAST.CDS.273

24. Urea-1-carboxylate amidohydrolase, EC 3.5.1.54
   H2O + 3 H+ + Allophanate -> 2 CO2 + 2 NH3  (cytosol_0)
   Genes: Photobacterium_phosphoreum_MAG_02__testmultiplegenomes.RAST.CDS.3687 and Photobacterium_phosphoreum_MAG_02__testmultiplegenomes.RAST.CDS.3686

Genes: Photobacterium_phosphoreum_MAG_02__testmultiplegenomes.RAST.CDS.822, Photobacterium_phosphoreum_MAG_02__testmultiplegenomes.RAST.CDS.457, Photobacterium_phosphoreum_MAG_02__testmultiplegenomes.RAST.CDS.1475, Photobacterium_phosphoreum_MAG_02__testmultiplegenomes.RAST.CDS.804, Photobacterium_phosphoreum_MAG_02__testmultiplegenomes.RAST.CDS.505, Photobacterium_phosphoreum_MAG_02__testmultiplegenomes.RAST.CDS.2342, Photobacterium_phosphoreum_MAG_02__testmultiplegenomes.RAST.CDS.2344, Photobacterium_phosphoreum_MAG_02__testmultiplegenomes.RAST.CDS.3214, Photobacterium_phosphoreum_MAG_02__testmultiplegenomes.RAST.CDS.4088, Photobacterium_phosphoreum_MAG_02__testmultiplegenomes.RAST.CDS.909, Photobacterium_phosphoreum_MAG_02__testmultiplegenomes.RAST.CDS.3841, Photobacterium_phosphoreum_MAG_02__testmultiplegenomes.RAST.CDS.2219, Photobacterium_phosphoreum_MAG_02__testmultiplegenomes.RAST.CDS.2216, Photobacterium_phosphoreum_MAG_02__testmultiplegenomes.RAST.CDS.475, Photobacterium_phosphoreum_MAG_02__testmultiplegenomes.RAST.CDS.895, Photobacterium_phosphoreum_MAG_02__testmultiplegenomes.RAST.CDS.823, Photobacterium_phosphoreum_MAG_02__testmultiplegenomes.RAST.CDS.802, Photobacterium_phosphoreum_MAG_02__testmultiplegenomes.RAST.CDS.2171, Photobacterium_phosphoreum_MAG_02__testmultiplegenomes.RAST.CDS.824, Photobacterium_phosphoreum_MAG_02__testmultiplegenomes.RAST.CDS.2973, Photobacterium_phosphoreum_MAG_02__testmultiplegenomes.RAST.CDS.908, Photobacterium_phosphoreum_MAG_02__testmultiplegenomes.RAST.CDS.3344, Photobacterium_phosphoreum_MAG_02__testmultiplegenomes.RAST.CDS.273, Photobacterium_phosphoreum_MAG_02__testmultiplegenomes.RAST.CDS.2616, Photobacterium_phosphoreum_MAG_02__testmultiplegenomes.RAST.CDS.2438, Photobacterium_phosphoreum_MAG_02__testmultiplegenomes.RAST.CDS.456, Photobacterium_phosphoreum_MAG_02__testmultiplegenomes.RAST.CDS.801, Photobacterium_phosphoreum_MAG_02__testmultiplegenomes.RAST.CDS.3687, Photobacterium_phosphoreum_MAG_02__testmultiplegenomes.RAST.CDS.3686, Photobacterium_phosphoreum_MAG_02__testmultiplegenomes.RAST.CDS.3216

Subsystem: Arginine and proline metabolism